L-homocysteine biosynthesis in Thiolapillus brandeum

Class: Amino-acid biosynthesis. Proteins placed by automatic annotation (unreviewed entries).

Sub-pathway: L-homocysteine from S-adenosyl-L-homocysteine
Step 1 of 1: adenosylhomocysteinase (EC 3.13.2.1). Genes: ahcY (TBH_C2582, A0A7U6JJE8)
  S-adenosyl-L-homocysteine + H2O = L-homocysteine + adenosine [RHEA:21708]
